Organism: Marchantia polymorpha
Source: MapMan bin assignment (MapMan store resource 538)

Genes assigned to this bin (1):
- mapoly0098s0036

MapMan bin: Protein biosynthesis > organelle machinery > mitochondrial ribosome biogenesis > small ribosomal subunit proteome > component uS5m
Identifier: 17.6.1.3.4
Parent bin: Protein biosynthesis > organelle machinery > mitochondrial ribosome biogenesis > small ribosomal subunit proteome
